Disease: spastic quadriplegic cerebral palsy 2
Species: Mus musculus
Database: Rat Genome Database disease ontology annotations
Description: A spastic quadriplegic cerebral palsy that has material basis in deletion of the ANKRD15 gene (KANK1) inherited on the paternal allele.
Identifier: DOID:0081360
Synonyms: CPSQ2; KANK1-RELATED CONDITION; KANK1- RELATED DISORDER
Parent terms: is a spastic quadriplegic cerebral palsy
Evidence codes: ISO sequence orthology

Genes annotated directly (1):
- Kank1 (KN motif and ankyrin repeat domains 1): ISO from CTD; ISO from OMIM; ISO from ClinVar PMID:16301218; 1 more
